HNF4A
Organism: Homo sapiens
Evidence: text mining, prediction, high-throughput screens or automatic expansion of pathway diagrams; not curated as such by hand
Identifier: P41235
Protein name: Hepatocyte nuclear factor 4-alpha

Text-mined or predicted regulation:
1. RPS6KA3 (Ribosomal protein S6 kinase alpha-3) acts on HNF4A [NetworKIN; PMID 17570479]
2. HNF1B (Hepatocyte nuclear factor 1-beta) induces transcription of HNF4A [ExTRI, GEREDB; PMID 10518495, 11585914, 16479257, 8290348]
3. ONECUT1 (Hepatocyte nuclear factor 6) induces transcription of HNF4A [ExTRI, PAZAR, DoRothEA confidence D; PMID 10674400, 11585914, 18058600]
4. FOXA2 (Hepatocyte nuclear factor 3-beta) induces transcription of HNF4A [ENCODE-proximal, ExTRI, GEREDB; PMID 10674400, 9685261]
5. HES6 (Transcription cofactor HES-6) induces transcription of HNF4A [ExTRI; PMID 19933841, 24038081]
6. NR1I2 (Nuclear receptor subfamily 1 group I member 2) induces transcription of HNF4A [ExTRI; PMID 15322103, 21292004]
7. NR5A2 (Nuclear receptor subfamily 5 group A member 2) induces transcription of HNF4A [ExTRI, GEREDB; PMID 10799577, 12069850]
8. CDX1 (Homeobox protein CDX-1) induces transcription of HNF4A [ExTRI; PMID 15215241]
9. CREB1 (Cyclic AMP-responsive element-binding protein 1) induces transcription of HNF4A [GEREDB; PMID 20670916]
10. EWSR1 (RNA-binding protein EWS) induces transcription of HNF4A [ExTRI; PMID 20019092]
11. FOXO1 (Forkhead box protein O1) induces transcription of HNF4A [GEREDB; PMID 12519792]
12. GATA4 (Transcription factor GATA-4) induces transcription of HNF4A [ExTRI; PMID 9832509]
13. ISL1 (Insulin gene enhancer protein ISL-1) induces transcription of HNF4A [ExTRI; PMID 17022998]
14. NFATC1 (Nuclear factor of activated T-cells, cytoplasmic 1) induces transcription of HNF4A [ExTRI; PMID 19463978]
15. NR1H4 (Bile acid receptor) represses transcription of HNF4A [GEREDB; PMID 11535594]
16. NR1I3 (Nuclear receptor subfamily 1 group I member 3) induces transcription of HNF4A [ExTRI; PMID 16492670]
17. NR2F1 (COUP transcription factor 1) induces transcription of HNF4A [GEREDB; PMID 1312668]
18. SRY (Sex-determining region Y protein) induces transcription of HNF4A [ExTRI; PMID 18598779]
19. VDR (Vitamin D3 receptor) induces transcription of HNF4A [ExTRI; PMID 24239508]
20. Transcription factors without a cited paper, each regulates transcription of HNF4A: ARID2, MBD1 [ReMap, DoRothEA confidence D]; CTCF, E2F1, EGR1, ESR1, ETS1, FOS, GATA3, MITF, RUNX1, STAT1, TFAP2C [PAZAR, DoRothEA confidence D]; E2F4, SMAD3, SMAD4 [RegNetwork, TRED, DoRothEA confidence D]; EP300, JUND, PPARGC1A, TCF12, TCF4 [ENCODE-proximal]; TAL1 [ENCODE-distal]